Regulon: Aco003842 targets
Species: Ananas comosus
Database: PlantRegMap
Method: promoter scan with the factor's binding motif, no further support

Genes with the motif in their promoter (281):
Aco022861, Aco017960, Aco021222, Aco014462, Aco006630, Aco011036, Aco016848, Aco017826, Aco002445, Aco006041, Aco017751, Aco014233, Aco001513, Aco015471, Aco000074, Aco031063, Aco003642, Aco007103, Aco003081, Aco011761, Aco008714, Aco007064, Aco011515, Aco007176, Aco020308,
Aco002881, Aco007575, Aco001473, Aco002342, Aco012884, Aco006230, Aco021409, Aco011182, Aco005441, Aco029670, Aco030898, Aco023003, Aco006645, Aco014762, Aco003088, Aco013092, Aco030809, Aco019999, Aco019696, Aco020776, Aco012732, Aco025938, Aco004771, Aco007219, Aco011428,
Aco031490, Aco028090, Aco016799, Aco015052, Aco015308, Aco026688, Aco011318, Aco002600, Aco030469, Aco025913, Aco003282, Aco010210, Aco011678, Aco006054, Aco008321, Aco028235, Aco005270, Aco030394, Aco015900, Aco024309, Aco012057, Aco029400, Aco022985, Aco001648, Aco004447,
Aco010449, Aco025682, Aco024786, Aco003377, Aco012195, Aco027009, Aco004947, Aco010497, Aco025559, Aco013004, Aco017979, Aco007343, Aco013190, Aco014718, Aco003321, Aco028884, Aco024860, Aco017771, Aco030241, Aco011950, Aco028430, Aco006218, Aco013488, Aco006155, Aco013567,
Aco001475, Aco006451, Aco025888, Aco007102, Aco019125, Aco005541, Aco027739, Aco017351, Aco023544, Aco000025, Aco014726, Aco006602, Aco029793, Aco021223, Aco030727, Aco007585, Aco003500, Aco010496, Aco006215, Aco017582, Aco004211, Aco011269, Aco023292, Aco016313, Aco008854,
Aco030354, Aco018810, Aco013595, Aco001623, Aco020932, Aco007550, Aco002965, Aco001693, Aco012610, Aco006982, Aco025897, Aco031870, Aco005277, Aco023412, Aco015029, Aco000466, Aco008541, Aco029871, Aco008593, Aco016547, Aco007495, Aco010283, Aco024654, Aco005645, Aco007116,
Aco020728, Aco018975, Aco009184, Aco014355, Aco016703, Aco007227, Aco018179, Aco027415, Aco025222, Aco018917, Aco011506, Aco016485, Aco014457, Aco004675, Aco016884, Aco018023, Aco006734, Aco008630, Aco010994, Aco029869, Aco000933, Aco007491, Aco000086, Aco005917, Aco009836,
Aco023093, Aco006365, Aco003922, Aco009605, Aco031851, Aco014392, Aco015814, Aco010217, Aco000456, Aco000675, Aco005512, Aco025662, Aco013493, Aco003538, Aco017428, Aco031224, Aco013915, Aco003405, Aco025663, Aco021773, Aco011803, Aco014741, Aco005040, Aco012291, Aco015160,
Aco006635, Aco015451, Aco010940, Aco022121, Aco021981, Aco001450, Aco012008, Aco012919, Aco011625, Aco023522, Aco023430, Aco016712, Aco009608, Aco001150, Aco002566, Aco030229, Aco019470, Aco012117, Aco005473, Aco014010, Aco022298, Aco021855, Aco012795, Aco009363, Aco002934,
Aco023248, Aco028004, Aco012543, Aco014353, Aco002648, Aco001177, Aco017255, Aco022299, Aco013644, Aco018738, Aco009059, Aco004729, Aco028441, Aco027308, Aco029907, Aco014749, Aco007301, Aco029188, Aco019004, Aco013207, Aco031825, Aco018270, Aco027585, Aco009122, Aco031804,
Aco021549, Aco005004, Aco030152, Aco021984, Aco001814, Aco022848, Aco018051, Aco019830, Aco015344, Aco021965, Aco008804, Aco031141, Aco016702, Aco005651, Aco001178, Aco007757, Aco007252, Aco024039, Aco030148, Aco024536, Aco009581, Aco014181, Aco009250, Aco011666, Aco004988,
Aco010305, Aco009609, Aco001532, Aco013388, Aco019836, Aco030319
